A0A8I5ZY95
Organism: Rattus norvegicus (translated from human by orthology)
Identifier: A0A8I5ZY95

Regulation collected from pathway and interaction resources:
Crebbp activates A0A8I5ZY95 [BioGRID, HINT, HPRD, Lit-BM-17, SIGNOR, SPIKE, Wang; PMID 23980173, 11073948, 12196545, 14761981, 16055500, 16799563, 8654374, 18585056]
Ep300 activates A0A8I5ZY95 [BioGRID, HINT, HPRD, HPRD-phos, SPIKE, Wang; PMID 10656693, 15691758, 25740244, 29954426, 11585920, 19608861, 18585056]
Nlk (Serine/threonine-protein kinase NLK) inhibits (majority of sources) or activates A0A8I5ZY95 [HINT, HPRD, PhosphoPoint, PhosphoSite, SPIKE, Wang, phosphoELM; PMID 15082531, 16055500, 15308626, 12482967, 17145710]
Nlkl1 inhibits (majority of sources) or activates A0A8I5ZY95 [HINT, HPRD, PhosphoPoint, PhosphoSite, SPIKE, Wang, phosphoELM; PMID 15082531, 16055500, 15308626, 12482967, 17145710]
Csnk2a1 (Casein kinase II subunit alpha) inhibits A0A8I5ZY95 [HPRD, HPRD-phos, PhosphoNetworks, PhosphoPoint, PhosphoSite, SIGNOR, iPTMnet, phosphoELM; PMID 11313925, 7735324, 11522824]
Csnk2a2 acts on A0A8I5ZY95 [HPRD, NetworKIN, PhosphoPoint, PhosphoSite, phosphoELM; PMID 11313925, 17570479, 7735324]
Ube2i (SUMO-conjugating enzyme UBC9) activates A0A8I5ZY95 [BioGRID, HINT, HPRD, Lit-BM-17, SPIKE, Wang; PMID 11779867, 22910413, 16713569]
Mapk1 acts on A0A8I5ZY95 [HPRD, HPRD-phos, PhosphoPoint, PhosphoSite, SIGNOR, iPTMnet, phosphoELM; PMID 19651622, 8960373]
Mapk3 (Mitogen-activated protein kinase 3) inhibits A0A8I5ZY95 [HPRD, PhosphoNetworks, PhosphoSite, SIGNOR, iPTMnet, phosphoELM; PMID 8960373, 8798443]
A0A8I5ZY95 activates A0A8I5ZY95 [SPIKE; PMID 1944282]
Fbxw7 activates A0A8I5ZY95 [HPRD, Wang; PMID 18765672]
Hipk1 inhibits A0A8I5ZY95 [SIGNOR; PMID 19646965]
Maf inhibits A0A8I5ZY95 [HPRD, Lit-BM-17, SIGNOR, Wang; PMID 9566892]
Spi1 acts on A0A8I5ZY95 [SPIKE; PMID 9292515]
Traf6 inhibits A0A8I5ZY95 [InnateDB, SPIKE; PMID 18093978]
Signalling regulators without a cited paper, each acts on A0A8I5ZY95: A6KRD4, D4A5V8, Mapk15, Mapk6, Mapk7, Mapk8 [HPRD, PhosphoSite, phosphoELM]; Prkaca [iPTMnet]
Signalling regulators without a cited paper, each inhibits A0A8I5ZY95: Gata1, Maz, Tp53, Zfpm1 [Wang]
Signalling regulators without a cited paper, each activates A0A8I5ZY95: Jun, Jund, Pias3 [Wang]; Nr5a1 [Cui2007, Wang]
A0A8I5ZY95 induces transcription of A0A8I5ZY95 [ExTRI, FANTOM4, HTRI, HTRIdb, NTNU.Curated, ReMap, RegNetwork, TRED, TRRUST, DoRothEA confidence A; PMID 10815807, 11080802, 1511186, 1944282, 7655015]
Jun (Transcription factor Jun) induces transcription of A0A8I5ZY95 [ExTRI, FANTOM4, GEREDB, RegNetwork, TFactS, TRED, TRRD, TRRUST, DoRothEA confidence A; PMID 12475180, 1527086, 8670250]
Jund (Transcription factor JunD) activates (majority of sources) or inhibits A0A8I5ZY95 [ENCODE-distal, ExTRI, FANTOM4, GEREDB, NTNU.Curated, TRRUST, DoRothEA confidence A; PMID 1527086, 18071306, 22493372]
A6KQK1 induces transcription of A0A8I5ZY95 [DoRothEA-A, FANTOM4, PAZAR, DoRothEA confidence A; PMID 10567569, 7565760]
Ets1 induces transcription of A0A8I5ZY95 [DoRothEA-A, FANTOM4, HTRI, HTRIdb, PAZAR, RegNetwork, TRED, TRRUST, DoRothEA confidence A; PMID 7848925, 8999884]
Fos (Protein c-Fos) induces transcription of A0A8I5ZY95 [ExTRI, GEREDB, NTNU.Curated, PAZAR, DoRothEA confidence D; PMID 3194397, 3462732]
Spi1 represses transcription of A0A8I5ZY95 [DoRothEA-A, ExTRI, GEREDB, PAZAR, RegNetwork, TFactS, TRED, DoRothEA confidence A; PMID 12027437, 9292515]
A6J610 represses transcription of A0A8I5ZY95 [GOA; PMID 12007404]
A6J8V5 induces transcription of A0A8I5ZY95 [TRRUST; PMID 9694711]
A6JX14 induces transcription of A0A8I5ZY95 [DoRothEA-A, FANTOM4, HTRI, HTRIdb, DoRothEA confidence A; PMID 7655015]
Arid5b induces transcription of A0A8I5ZY95 [SIGNOR; PMID 29326336]
Creb1 (Cyclic AMP-responsive element-binding protein 1) induces transcription of A0A8I5ZY95 [ExTRI, NTNU.Curated; PMID 10397175]
Egr1 represses transcription of A0A8I5ZY95 [DoRothEA-A, ExTRI, HTRI, HTRIdb, NTNU.Curated, PAZAR, ReMap, RegNetwork, TFactS, TRED, TRRUST, DoRothEA confidence A; PMID 7559553]
Esr1 induces transcription of A0A8I5ZY95 [DoRothEA-A, HTRIdb, PAZAR, ReMap, RegNetwork, TRED, DoRothEA confidence A; PMID 18414489]
F1M4Q6 represses transcription of A0A8I5ZY95 [TRRUST, DoRothEA confidence D; PMID 15750593]
Fosl2 induces transcription of A0A8I5ZY95 [ENCODE-distal, TRRUST, DoRothEA confidence D; PMID 22493372]
Foxp3 regulates transcription of A0A8I5ZY95 [HTRIdb; PMID 20554955]
Gata1 (Erythroid transcription factor) induces transcription of A0A8I5ZY95 [ARACNe-GTEx, ExTRI, NTNU.Curated, ReMap, DoRothEA confidence C; PMID 12673198]
Irf1 represses transcription of A0A8I5ZY95 [ExTRI, GEREDB, TRRUST, DoRothEA confidence D; PMID 10739671]
Maz represses transcription of A0A8I5ZY95 [ExTRI, NTNU.Curated; PMID 18252774]
Nfkb1 induces transcription of A0A8I5ZY95 [KEGG, ReMap, RegNetwork, TFactS, TRED, DoRothEA confidence A; PMID 10602492]
Relb induces transcription of A0A8I5ZY95 [TFactS; PMID 10602492]
Satb1 represses transcription of A0A8I5ZY95 [SIGNOR; PMID 17343824]
Sp1 (Transcription factor Sp1) induces transcription of A0A8I5ZY95 [ExTRI, HTRI, HTRIdb, NTNU.Curated, DoRothEA confidence D; PMID 7559553]
Taf1 induces transcription of A0A8I5ZY95 [ExTRI, NTNU.Curated; PMID 12771944]
Tal1 induces transcription of A0A8I5ZY95 [ExTRI, PAZAR, TRRUST, DoRothEA confidence A; PMID 22897851]
Twist1 represses transcription of A0A8I5ZY95 [SIGNOR, TRRUST, DoRothEA confidence D; PMID 19051271]
Twist2 (Twist-related protein 2) represses transcription of A0A8I5ZY95 [SIGNOR, TRRUST, DoRothEA confidence D; PMID 19051271]
Wt1 represses transcription of A0A8I5ZY95 [DoRothEA-A, ExTRI, GEREDB, HTRI, HTRIdb, NTNU.Curated, RegNetwork, TRED, TRRUST, DoRothEA confidence A; PMID 7559553]
Transcription factors without a cited paper, each regulates transcription of A0A8I5ZY95: Rela [JASPAR, KEGG, DoRothEA confidence C]; Tfap2a [ReMap, RegNetwork, TRED, DoRothEA confidence B]
Binding partners, no direction known: Lef1 [InnateDB, Wang; PMID 21795403]; Ncor1 [HINT, Lit-BM-17, Wang; PMID 14761981, 20195357]; Pax5 [HPRD, Wang; PMID 11781241]; Snd1 [HPRD, Lit-BM-17, Wang; PMID 8756344, 9809063]